# Lipid metabolism > lipid A biosynthesis

Organism: Ananas comosus
Source: MapMan bin assignment (PLAZA 5.0)

Lipid metabolism > lipid A biosynthesis > UDP-N-acetylglucosamine O-acyltransferase (LpxA) (1):
Aco005654

Lipid metabolism > lipid A biosynthesis > UDP-3-O-acyl N-acetylglucosamine deacetylase (LpxC) (1):
Aco018426

Lipid metabolism > lipid A biosynthesis > UDP-3-O-(3-hydroxymyristoyl)glucosamine N-acyltransferase (LpxD) (1):
Aco006618

Lipid metabolism > lipid A biosynthesis > lipid-A-disaccharide synthase (LpxB) (1):
- Aco011472

Lipid metabolism > lipid A biosynthesis > tetra-acyl-disaccharide kinase (LpxK) (1):
- Aco010515

Lipid metabolism > lipid A biosynthesis > 3-deoxy-D-manno-octulosonic acid (Kdo) transferase (KdtA) (1):
Aco013312

Identifier: 5.6
Parent bin: Lipid metabolism
Child terms with annotated genes: Lipid metabolism > lipid A biosynthesis > UDP-N-acetylglucosamine O-acyltransferase (LpxA) (1); Lipid metabolism > lipid A biosynthesis > UDP-3-O-acyl N-acetylglucosamine deacetylase (LpxC) (1); Lipid metabolism > lipid A biosynthesis > UDP-3-O-(3-hydroxymyristoyl)glucosamine N-acyltransferase (LpxD) (1); Lipid metabolism > lipid A biosynthesis > lipid-A-disaccharide synthase (LpxB) (1); Lipid metabolism > lipid A biosynthesis > tetra-acyl-disaccharide kinase (LpxK) (1); Lipid metabolism > lipid A biosynthesis > 3-deoxy-D-manno-octulosonic acid (Kdo) transferase (KdtA) (1)
